Steroid biosynthesis in Mycobacterium paragordonae
Subsystem of 1389713.6 (emmamglass/ProbioticsAndWomensHealth), a genome-scale metabolic model of Mycobacterium paragordonae. It holds 4 reactions and 1 gene.
The model file names no subsystems; reactions are grouped by the subsystem or pathway that their identifiers have in BiGG, VMH, KEGG or MetaCyc, so a group may be only a fragment of its pathway.
Gene identifiers with a prefix, such as hch:HCH_01597, appear to be sequence matches in KEGG and can belong to other species.

reaction | equation | compartment | EC | gene rule | PMID
rxn15679_c: 5alpha-cholest-7-en-3beta-ol, NAD(P)H:oxygen 5-oxidoreductase | Episterol + NADP <=> 5-Dehydroepisterol + NADPH + H+ | cytosol | 1.14.21.6 | hch:HCH_01597 | -
rxn33738_c: R07491 | Episterol <=> 2 H+ + 5-Dehydroepisterol | cytosol | 1.14.21.6, 1.3.3.- | hch:HCH_01597 | -
rxn07317_c: rxn07317 | delta7-Avenasterol <=> 5-Dehydroavenasterol + 2 H+ | cytosol | 1.14.21.6 | hch:HCH_01597 | -
rxn35629_c: Delta7-Sterol-C5(6)-Desaturase | Lathosterol + NADPH + O2 + H+ => Provitamin D3 + 2 H2O + NADP | cytosol | 1.14.21.6 | hch:HCH_01597 | -